EMBL GEMs Flavobacterium fontis DSM 25660: Glycine, serine, alanine, and threonine metabolism
Organism: Flavobacterium fontis DSM 25660
3 reactions and 2 genes.
The model file names no subsystems; reactions are grouped by the subsystem or pathway that their identifiers have in BiGG, VMH, KEGG or MetaCyc, so a group may be only a fragment of its pathway.

- L-2-Amino-3-oxobutanoate + CoA → Acetyl-CoA + Glycine in the cytosol. Glycine C acetyltransferase  irreversible (EC 2.3.1.37), encoded by WP_073361832.1.
- L-Allo-threonine → Acetaldehyde + Glycine in the cytosol. L-allo-Threonine Aldolase (EC 4.1.2.5), encoded by WP_073362575.1.
- L-Threonine → Acetaldehyde + Glycine in the cytosol. Threonine aldolase (EC 4.1.2.5), encoded by WP_073362575.1.

Genes: WP_073361832.1, WP_073362575.1